# Protein homeostasis > ubiquitin-proteasome system > membrane-associated protein degradation > ER-associated protein degradation (ERAD) > HRD1 E3 ubiquitin ligase complex > substrate recruitment component OS9

Organism: Carica papaya
Source: MapMan bin assignment (PLAZA 5.0)

Genes assigned to this bin (1):
- Cpa.g.sc46.69

Identifier: 19.2.4.2.1.4
Parent bin: Protein homeostasis > ubiquitin-proteasome system > membrane-associated protein degradation > ER-associated protein degradation (ERAD) > HRD1 E3 ubiquitin ligase complex
